Organism: Anaerobutyricum hallii. Proteins placed by automatic annotation (unreviewed entries).

Member: thymidylate synthase (EC 2.1.1.45). Genes: thyA (DW833_13765, A0A173S8K1), thyA (EHLA_0944, A0A285PQ08)
  dUMP + (6R)-5,10-methylene-5,6,7,8-tetrahydrofolate = 7,8-dihydrofolate + dTMP [RHEA:12104]

Pathway: dTTP biosynthesis (pyrimidine metabolism) in Anaerobutyricum hallii.
